Organism: Halovulum marinum. Proteins placed by automatic annotation (unreviewed entries).

Sub-pathway: L-serine from 3-phospho-D-glycerate
Step 1 of 3: phosphoglycerate dehydrogenase (EC 1.1.1.95); 2-oxoglutarate reductase (EC 1.1.1.399). Genes: GE300_10835 (A0A6L5Z202)
  (2R)-3-phosphoglycerate + NAD(+) = 3-phosphooxypyruvate + NADH + H(+) [RHEA:12641]
  (R)-2-hydroxyglutarate + NAD(+) = 2-oxoglutarate + NADH + H(+) [RHEA:49612]
Step 2 of 3: phosphoserine transaminase (EC 2.6.1.52). Genes: GE300_10830 (A0A6L5Z272)
  O-phospho-L-serine + 2-oxoglutarate = 3-phosphooxypyruvate + L-glutamate [RHEA:14329]
  4-(phosphooxy)-L-threonine + 2-oxoglutarate = (R)-3-hydroxy-2-oxo-4-phosphooxybutanoate + L-glutamate [RHEA:16573]
Step 3 of 3: phosphoserine phosphatase (EC 3.1.3.3). Genes: serB (GE300_11325, A0A6L5Z2F6)
  O-phospho-D-serine + H2O = D-serine + phosphate [RHEA:24873]
  O-phospho-L-serine + H2O = L-serine + phosphate [RHEA:21208]

Pathway: L-serine biosynthesis (amino-acid biosynthesis) in Halovulum marinum.
